DTDP-L-rhamnose biosynthesis in Flavobacterium sangjuense

Class: Carbohydrate biosynthesis. Proteins placed by automatic annotation (unreviewed entries).

Member: dTDP-4-dehydrorhamnose 3,5-epimerase (EC 5.1.3.13). Genes: rfbC (GS03_00604, A0A4P7PQJ6)
  dTDP-4-dehydro-6-deoxy-alpha-D-glucose = dTDP-4-dehydro-beta-L-rhamnose [RHEA:16969]
Member: dTDP-4-dehydrorhamnose reductase (EC 1.1.1.133). Genes: rmlD (GS03_00605, A0A4P7PQS0)
  dTDP-beta-L-rhamnose + NADP(+) = dTDP-4-dehydro-beta-L-rhamnose + NADPH + H(+) [RHEA:21796]
